# RNA processing > RNA modification > adenosine deamination > tRNA adenosine deaminase (TAD1)

Organism: Anthoceros agrestis
Source: MapMan bin assignment (PLAZA 5.0)

Genes assigned to this bin (1):
- AagrBONN_evm.TU.Sc2ySwM_362.160

Identifier: 16.5.1.1
Parent bin: RNA processing > RNA modification > adenosine deamination
